Pathway: Other glycan degradation - Pirellulimonas nuda
KEGG pathway pnd00511
Organism: Pirellulimonas nuda (Prokaryotes > Bacteria > Planctomycetota > Pirellulimonas)
Derived from the reference map by orthology, which does not show that the pathway is active here.
Class: Metabolism > Glycan biosynthesis and metabolism

Genes:
* nedA_2 (Pla175_38910): Sialidase precursor [K01186; EC 3.2.1.18]
* lacZ_1 (Pla175_08370): Beta-galactosidase [K01190; EC 3.2.1.23]
* lacZ_3 (Pla175_24750): Beta-galactosidase [K01190; EC 3.2.1.23]
* lacZ_4 (Pla175_30630): Beta-galactosidase [K01190; EC 3.2.1.23]
* lacZ_5 (Pla175_36790): Beta-galactosidase [K01190; EC 3.2.1.23]
* lacZ_6 (Pla175_37320): Beta-galactosidase [K01190; EC 3.2.1.23]
* lacZ_7 (Pla175_38040): Beta-galactosidase [K01190; EC 3.2.1.23]
* lacZ_8 (Pla175_38060): Beta-galactosidase [K01190; EC 3.2.1.23]
* Pla175_00360: Alpha-L-fucosidase [K01206; EC 3.2.1.51]
* Pla175_12590: Alpha-L-fucosidase [K01206; EC 3.2.1.51]
* Pla175_12740: Alpha-L-fucosidase [K01206; EC 3.2.1.51]
* Pla175_12790: Alpha-L-fucosidase [K01206; EC 3.2.1.51]
* Pla175_19140: Alpha-L-fucosidase [K01206; EC 3.2.1.51]
* Pla175_22510: Alpha-L-fucosidase [K01206; EC 3.2.1.51]
* Pla175_22600: Alpha-L-fucosidase [K01206; EC 3.2.1.51]
* Pla175_22630: Alpha-L-fucosidase [K01206; EC 3.2.1.51]
* nedA_1 (Pla175_24830): Sialidase precursor [K01206; EC 3.2.1.51]
* Pla175_31430: Alpha-L-fucosidase [K01206; EC 3.2.1.51]
* Pla175_32460: Alpha-L-fucosidase [K01206; EC 3.2.1.51]
* Pla175_38300: Alpha-L-fucosidase [K01206; EC 3.2.1.51]
* Pla175_41740: Alpha-L-fucosidase [K01206; EC 3.2.1.51]
* Pla175_19130: hypothetical protein [K15923; EC 3.2.1.51]
* Pla175_24030: hypothetical protein [K15923; EC 3.2.1.51]
* Pla175_32200: hypothetical protein [K15923; EC 3.2.1.51]
* Pla175_38140: hypothetical protein [K15923; EC 3.2.1.51]
* Pla175_30960: N(4)-(Beta-N-acetylglucosaminyl)-L-asparaginase precursor [K01444; EC 3.5.1.26]
